One subsystem of AGORA2 Tessaracoccus massiliensis SIT6, a genome-scale metabolic model of Tessaracoccus massiliensis SIT6, version 2.01: 4 reactions and 5 genes.

1. Adenine Phosphoribosyltransferase, EC 2.4.2.7, 2.4.2.8
   Adenine + 5-Phospho-alpha-D-ribose 1-diphosphate => AMP + Diphosphate  (cytosol)
   Genes: BN1186_RS11940
   Rhea 16612; KEGG R00190; MetaNetX MNXR95482

2. Guanine Phosphoribosyltransferase, EC 2.4.2.22, 2.4.2.7, 2.4.2.8
   Guanine + 5-Phospho-alpha-D-ribose 1-diphosphate => GMP + Diphosphate  (cytosol)
   Genes: BN1186_RS07140 or BN1186_RS05170
   Rhea 25427; KEGG R01229; MetaNetX MNXR100409

3. Hypoxanthine Phosphoribosyltransferase (Hypoxanthine), EC 2.4.2.8
   Hypoxanthine + 5-Phospho-alpha-D-ribose 1-diphosphate => IMP + Diphosphate  (cytosol)
   Genes: BN1186_RS07140
   Rhea 17976; KEGG R01132; MetaNetX MNXR100752

4. uracil phosphoribosyltransferase, EC 2.4.2.9
   5-Phospho-alpha-D-ribose 1-diphosphate + uracil => Diphosphate + UMP  (cytosol)
   Genes: (BN1186_RS08285 or BN1186_RS01165) and BN1186_RS01165
   KEGG R00966; MetaNetX MNXR105142

Genes: BN1186_RS11940, BN1186_RS07140, BN1186_RS05170, BN1186_RS08285, BN1186_RS01165

Subsystem: Nucleotide salvage pathway